Pathway: Riboflavin metabolism - Pseudochrobactrum sp. XF203
KEGG pathway psxf00740
Organism: Pseudochrobactrum sp. XF203 (Prokaryotes > Bacteria > Alphaproteobacteria > Pseudochrobactrum)
Derived from the reference map by orthology, which does not show that the pathway is active here.
Class: Metabolism > Metabolism of cofactors and vitamins

Riboflavin biosynthesis, plants and bacteria, GTP => riboflavin/FMN/FAD (module M00125, partly present)
1) GTP => 2,5-Diamino-6-(5-phospho-D-ribosylamino)pyrimidin-4(3H)-one. GTP + 4 H2O <=> Formate + 2,5-Diamino-6-(5-phospho-D-ribosylamino)pyrimidin-4(3H)-one + 2 Orthophosphate (R00425, EC 3.5.4.25). Catalysed by 3,4-dihydroxy 2-butanone 4-phosphate synthase / GTP cyclohydrolase II: ribB (LDL70_03565).
2) 2,5-Diamino-6-(5-phospho-D-ribosylamino)pyrimidin-4(3H)-one => 5-Amino-6-(5'-phosphoribosylamino)uracil. 2,5-Diamino-6-(5-phospho-D-ribosylamino)pyrimidin-4(3H)-one + H2O <=> 5-Amino-6-(5'-phosphoribosylamino)uracil + Ammonia (R03459, EC 3.5.4.26). Catalysed by diaminohydroxyphosphoribosylaminopyrimidine deaminase / 5-amino-6-(5-phosphoribosylamino)uracil reductase: ribD (LDL70_05090).
3) 5-Amino-6-(5'-phosphoribosylamino)uracil => 5-Amino-6-(5'-phospho-D-ribitylamino)uracil. 5-Amino-6-(5'-phospho-D-ribitylamino)uracil + NADP+ <=> 5-Amino-6-(5'-phosphoribosylamino)uracil + NADPH + H+ (R03458, EC 1.1.1.193). Catalysed by diaminohydroxyphosphoribosylaminopyrimidine deaminase / 5-amino-6-(5-phosphoribosylamino)uracil reductase: ribD.
4) 5-Amino-6-(5'-phospho-D-ribitylamino)uracil => 5-Amino-6-(1-D-ribitylamino)uracil. Reaction R07280. No gene is listed for this step.
5) New starting compound: D-Ribulose 5-phosphate => L-3,4-Dihydroxybutan-2-one 4-phosphate. D-Ribulose 5-phosphate <=> L-3,4-Dihydroxybutan-2-one 4-phosphate + Formate (R07281, EC 4.1.99.12). Catalysed by 3,4-dihydroxy 2-butanone 4-phosphate synthase / GTP cyclohydrolase II: ribB.
6) 5-Amino-6-(1-D-ribitylamino)uracil + L-3,4-Dihydroxybutan-2-one 4-phosphate => 6,7-Dimethyl-8-(D-ribityl)lumazine. 5-Amino-6-(1-D-ribitylamino)uracil + L-3,4-Dihydroxybutan-2-one 4-phosphate <=> 6,7-Dimethyl-8-(D-ribityl)lumazine + 2 H2O + Orthophosphate (R04457, EC 2.5.1.78). Catalysed by 6,7-dimethyl-8-ribityllumazine synthase: LDL70_03260, LDL70_05100.
7) 6,7-Dimethyl-8-(D-ribityl)lumazine => Riboflavin. 2 6,7-Dimethyl-8-(D-ribityl)lumazine <=> Riboflavin + 5-Amino-6-(1-D-ribitylamino)uracil (R00066, EC 2.5.1.9). Catalysed by riboflavin synthase: LDL70_05095.
8) Riboflavin => FMN. ATP + Riboflavin <=> ADP + FMN (R00549, EC 2.7.1.26). Catalysed by riboflavin kinase / FMN adenylyltransferase: LDL70_03155.
9) FMN => FAD. ATP + FMN <=> Diphosphate + FAD (R00161, EC 2.7.7.2). Catalysed by riboflavin kinase / FMN adenylyltransferase: LDL70_03155.

Further reactions
  FMN => Reduced FMN. Reduced FMN + NADP+ <=> FMN + NADPH + H+ (R05706, EC 1.5.1.38). Catalysed by FMN reductase: msuE (LDL70_01830), LDL70_12355.
  Prenol => Dimethylallyl phosphate. Prenol + ATP <=> Dimethylallyl phosphate + ADP (R12897, EC 2.7.1.-). Catalysed by hydroxyethylthiazole kinase: thiM (LDL70_16490).
